Organism: Synechocystis PCC 6803, genome GCF_000009725.1 (Cyanobacteriota); 6 of 11 orthologous groups of one pathway present.

- ThiC, 4-amino-2-methyl-5-hydroxymethylpyrimidine (HMP) synthase ThiC (COG0422; EC 4.1.99.17): SGL_RS15825 (WP_010873884.1, 459 aa)
  5-amino-1-(5-phospho-beta-D-ribosyl)imidazole + S-adenosyl-L-methionine = 4-amino-2-methyl-5-(phosphooxymethyl)pyrimidine + CO + 5'-deoxyadenosine + formate + L-methionine + 3 H(+)
- ThiS, Sulfur carrier protein ThiS (COG2104): SGL_RS13810 (WP_010873492.1, 71 aa)
- ThiE, Thiamine monophosphate synthase (COG0352; EC 2.5.1.3): SGL_RS03970 (WP_010871611.1, 343 aa)
  (1) 2-[(2R,5Z)-2-carboxy-4-methylthiazol-5(2H)-ylidene]ethyl phosphate + 4-amino-2-methyl-5-(diphosphooxymethyl)pyrimidine + 2 H(+) = thiamine phosphate + CO2 + diphosphate. (2) 2-(2-carboxy-4-methylthiazol-5-yl)ethyl phosphate + 4-amino-2-methyl-5-(diphosphooxymethyl)pyrimidine + 2 H(+) = thiamine phosphate + CO2 + diphosphate. (3) 4-methyl-5-(2-phosphooxyethyl)-thiazole + 4-amino-2-methyl-5-(diphosphooxymethyl)pyrimidine + H(+) = thiamine phosphate + diphosphate
- ThiG, Thiazole synthase ThiGH, ThiG subunit (COG2022; EC 2.8.1.10): SGL_RS19985 (WP_269464884.1, 285 aa)
  [ThiS sulfur-carrier protein]-C-terminal-Gly-aminoethanethioate + 2-iminoacetate + 1-deoxy-D-xylulose 5-phosphate = [ThiS sulfur-carrier protein]-C-terminal Gly-Gly + 2-[(2R,5Z)-2-carboxy-4-methylthiazol-5(2H)-ylidene]ethyl phosphate + 2 H2O + H(+)
- ThiH, 2-iminoacetate synthase ThiH (COG1060; EC 4.1.99.19): SGL_RS03160 (WP_010871456.1, 392 aa), SGL_RS05175 (WP_010871846.1, 313 aa)
  L-tyrosine + S-adenosyl-L-methionine + NADPH = 2-iminoacetate + 4-methylphenol + 5'-deoxyadenosine + L-methionine + NADP(+)
- ThiL, Thiamine monophosphate kinase (COG0611; EC 2.7.4.16): SGL_RS03020 (WP_010871432.1, 364 aa)
  thiamine phosphate + ATP = thiamine diphosphate + ADP
Not found in this genome: ThiD (COG0351), ThiI (COG0301), ThiM (COG2145), ThiN (COG1564), ThiR (COG1992)

Pathway or system: Thiamine biosynthesis.
